DTDP-L-rhamnose biosynthesis in Caproicibacterium amylolyticum

Class: Carbohydrate biosynthesis. Proteins placed by automatic annotation (unreviewed entries).

Other members. Genes: H6X83_05910 (A0A7G9WKC7)
